Regulon: OMERI09G06210 targets
Species: Oryza meridionalis
Database: PlantRegMap
Method: promoter scan with the factor's binding motif, no further support

Genes with the motif in their promoter (1087):
OMERI12G01880, OMERI02G07450, OMERI10G12320, OMERI06G15480, OMERI12G02870, OMERI01G21590, OMERI09G06340, OMERI10G00250, OMERI02G09130, OMERI06G23650, OMERI09G07260, OMERI02G00660, OMERI01G04470, OMERI09G05900, OMERI05G15950, OMERI04G05340, OMERI01G22810, OMERI06G12680, OMERI08G09020, TRNA_465, OMERI02G29770, OMERI03G30590, OMERI02G21100, OMERI03G26340, OMERI11G03230,
OMERI02G05760, OMERI01G34890, OMERI02G02460, OMERI06G14120, OMERI11G08500, OMERI06G01120, OMERI03G13090, OMERI03G33100, NCRNA_6903, OMERI04G24200, OMERI08G17290, OMERI04G22550, OMERI12G02720, OMERI05G03070, OMERI06G02410, OMERI09G05950, OMERI10G11960, OMERI04G19130, NCRNA_1633, NCRNA_6980, OMERI05G12930, OMERI10G11710, OMERI03G01380, OMERI06G14870, OMERI11G00510,
NCRNA_729, OMERI02G36280, OMERI01G20030, OMERI04G18460, OMERI10G04120, OMERI03G00420, OMERI04G00900, OMERI02G14730, OMERI02G11100, OMERI07G23840, OMERI01G02890, OMERI03G08550, OMERI02G26480, OMERI11G05080, OMERI03G00260, OMERI03G12770, OMERI06G20750, OMERI08G00630, OMERI03G29640, OMERI08G01020, OMERI08G17810, OMERI05G01840, OMERI01G27630, OMERI05G02060, OMERI09G14760,
OMERI01G16930, OMERI04G04950, OMERI06G20510, OMERI01G05180, OMERI05G08770, OMERI02G31770, OMERI02G16650, OMERI04G07500, OMERI11G02510, OMERI04G25600, OMERI01G22050, OMERI06G02630, OMERI01G21820, OMERI03G12920, OMERI05G06800, OMERI05G05680, OMERI04G21480, OMERI01G22560, OMERI01G08960, OMERI11G16590, OMERI03G08440, OMERI01G11830, OMERI01G34460, OMERI12G02570, OMERI11G11270,
OMERI09G03050, OMERI01G24020, OMERI03G29440, OMERI04G01980, OMERI05G11080, OMERI02G08140, OMERI09G11390, OMERI05G04650, OMERI01G18740, OMERI01G00970, OMERI12G14920, OMERI12G09400, OMERI05G05420, OMERI02G07760, OMERI01G14320, OMERI09G07430, OMERI01G12290, OMERI07G13950, OMERI03G26990, OMERI09G08520, OMERI01G17800, OMERI04G07870, OMERI05G11800, OMERI05G06890, OMERI02G17070,
OMERI04G07780, OMERI05G00960, NCRNA_1896, NCRNA_6823, OMERI11G11460, NCRNA_855, OMERI02G24620, OMERI08G12530, OMERI04G19280, OMERI12G05480, NCRNA_1057, OMERI08G10240, OMERI07G02870, OMERI09G13470, OMERI12G01840, OMERI02G00430, OMERI03G06940, NCRNA_914, OMERI04G02560, OMERI10G10580, OMERI05G14980, OMERI03G21310, OMERI01G16450, OMERI02G24860, OMERI10G03500,
OMERI03G05290, OMERI11G09560, OMERI07G00910, OMERI03G21940, OMERI06G16100, OMERI01G03750, OMERI07G06270, OMERI01G24590, OMERI11G14700, OMERI01G35550, OMERI02G24680, OMERI01G29250, OMERI02G29110, OMERI02G28400, OMERI04G05850, OMERI06G22720, OMERI05G02340, OMERI12G10060, OMERI03G38130, OMERI07G05100, OMERI12G04550, OMERI03G36550, OMERI01G34020, OMERI12G11070, OMERI08G18230,
OMERI06G19820, TRNA_518, OMERI04G12010, OMERI07G05000, OMERI04G15910, OMERI03G35160, OMERI04G24190, OMERI01G35380, OMERI01G36630, OMERI11G11060, OMERI05G00930, OMERI08G11210, OMERI04G13990, OMERI05G10610, OMERI03G35280, OMERI10G13480, OMERI06G02020, OMERI01G01040, OMERI02G17940, OMERI06G20310, OMERI01G34940, OMERI07G23700, OMERI04G17330, OMERI01G38320, OMERI11G18610,
OMERI01G29090, OMERI07G14090, OMERI03G34210, OMERI08G04090, OMERI02G04430, OMERI01G35260, OMERI02G27340, OMERI01G31860, OMERI09G08580, OMERI05G06670, OMERI06G21830, OMERI04G01720, OMERI03G06300, OMERI03G30980, OMERI03G07180, OMERI01G34450, OMERI03G01610, OMERI01G34270, OMERI01G08600, OMERI06G25340, OMERI04G01790, OMERI01G01540, OMERI01G35100, OMERI02G01770, OMERI04G13670,
OMERI11G17860, OMERI01G31650, OMERI01G35390, OMERI10G00890, OMERI03G13080, OMERI11G18590, OMERI04G01460, OMERI07G11810, OMERI01G00140, OMERI04G11890, OMERI03G28880, NCRNA_7164, OMERI01G16510, OMERI01G33260, OMERI05G00640, OMERI02G31180, OMERI02G00420, OMERI04G05090, OMERI08G00550, OMERI02G04020, OMERI06G22030, OMERI01G02020, OMERI02G05630, OMERI06G23690, OMERI01G32000,
OMERI02G31980, OMERI02G06670, OMERI12G02680, OMERI02G22960, OMERI01G20040, OMERI06G16450, OMERI03G26350, OMERI01G11850, OMERI03G11590, OMERI09G04710, OMERI03G26800, OMERI08G03330, OMERI07G11060, OMERI06G27920, OMERI03G00320, OMERI06G12250, OMERI12G08670, OMERI11G11660, OMERI05G04890, OMERI06G04810, OMERI04G22460, OMERI02G31480, OMERI09G08040, OMERI10G02860, OMERI10G07140,
OMERI10G09090, OMERI09G10030, OMERI01G14270, OMERI02G10890, OMERI09G08410, OMERI05G07300, OMERI09G09500, OMERI05G17850, OMERI06G16310, OMERI05G11590, OMERI06G19210, OMERI11G16540, NCRNA_1306, OMERI08G08180, OMERI05G02330, TRNA_469, OMERI11G03170, OMERI01G09440, OMERI07G02310, OMERI04G06430, OMERI02G35660, OMERI05G21300, OMERI02G02570, OMERI11G05380, OMERI12G14690,
OMERI06G14810, OMERI07G22280, OMERI01G35170, OMERI11G00750, OMERI12G01780, OMERI05G08060, OMERI03G18890, MLO, OMERI04G00960, OMERI02G13370, NCRNA_1394, OMERI05G19490, OMERI04G16100, OMERI03G17870, OMERI01G02430, OMERI12G10370, OMERI06G03030, OMERI04G09840, OMERI02G07840, OMERI03G12980, OMERI03G28920, OMERI01G23020, OMERI06G04660, OMERI04G07860, OMERI06G21430,
OMERI08G11540, OMERI02G20150, OMERI03G32290, OMERI03G00050, OMERI03G07590, OMERI08G04190, OMERI12G14820, TRNA_81, OMERI01G26810, OMERI04G06130, OMERI07G07730, OMERI01G16180, OMERI06G01110, OMERI01G34210, OMERI02G29560, OMERI05G17050, OMERI03G05460, OMERI12G03670, OMERI07G19620, NCRNA_7043, OMERI06G16520, OMERI08G11270, OMERI06G07940, OMERI06G01140, OMERI12G10330,
OMERI07G04890, OMERI01G14930, OMERI05G08880, OMERI06G07930, OMERI02G06700, OMERI04G15070, OMERI09G13650, OMERI01G07780, OMERI12G05180, OMERI03G21290, OMERI09G13290, OMERI07G20580, OMERI01G24630, OMERI05G09200, OMERI01G14980, OMERI03G05970, OMERI02G35640, OMERI06G15630, OMERI08G01670, OMERI04G24010, OMERI03G02220, OMERI02G24740, OMERI03G24970, OMERI02G26560, OMERI02G12790,
OMERI11G12930, OMERI10G01550, OMERI05G08050, OMERI09G09120, OMERI11G10410, OMERI02G06080, OMERI02G28230, OMERI02G15510, OMERI09G00730, OMERI01G19060, OMERI07G09850, OMERI03G09280, OMERI01G01070, OMERI03G07430, OMERI04G10470, OMERI08G01880, OMERI02G06110, OMERI11G18790, OMERI05G23070, OMERI08G15730, OMERI06G04070, OMERI01G21990, OMERI04G20690, OMERI12G15120, OMERI07G09730,
OMERI06G03070, OMERI04G04620, OMERI07G21380, OMERI03G22320, OMERI06G13530, OMERI05G11330, OMERI05G17160, OMERI01G20100, OMERI03G06290, OMERI02G12950, OMERI01G06330, OMERI05G14040, OMERI01G06870, OMERI06G12710, OMERI11G02570, OMERI06G06300, OMERI04G02860, OMERI11G18710, OMERI04G17870, OMERI06G26630, OMERI05G05510, OMERI10G06310, OMERI12G06080, OMERI01G41640, OMERI11G06100,
OMERI06G18960, OMERI01G13030, OMERI02G30530, OMERI07G03640, OMERI01G02000, OMERI08G06040, OMERI07G12340, OMERI02G02020, OMERI09G13570, OMERI06G13320, OMERI01G18310, OMERI01G09530, OMERI11G02350, NCRNA_1379, OMERI10G13710, OMERI07G22770, OMERI01G41870, OMERI07G15750, NCRNA_2065, OMERI05G17400, OMERI01G11580, OMERI02G14140, OMERI09G06300, OMERI05G12740, OMERI05G19640,
OMERI06G09420, OMERI02G15300, OMERI02G18400, OMERI07G15910, OMERI05G23210, OMERI10G07650, OMERI11G08710, OMERI03G14340, OMERI04G13390, OMERI10G02240, OMERI03G32170, OMERI04G11230, OMERI06G26420, OMERI08G04390, OMERI03G29650, OMERI05G10470, OMERI09G14900, OMERI06G20970, OMERI04G21510, OMERI01G31470, OMERI08G05610, OMERI09G13720, OMERI02G12980, OMERI06G22060, OMERI06G06980,
OMERI03G32990, OMERI12G09340, OMERI06G01970, OMERI08G18110, OMERI09G07590, OMERI03G30160, OMERI05G08950, OMERI01G25740, OMERI10G06970, OMERI05G07190, OMERI08G07490, OMERI02G11480, OMERI11G19300, OMERI12G06660, OMERI03G07620, OMERI02G15600, OMERI06G27250, OMERI04G06460, OMERI02G25000, OMERI07G12300, OMERI03G23720, OMERI01G08860, OMERI09G05100, OMERI04G15770, TRNA_37,
OMERI03G17160, OMERI01G33000, OMERI02G13660, OMERI01G37250, OMERI02G11460, OMERI11G03990, OMERI12G09440, OMERI02G33270, OMERI01G01000, OMERI06G24720, OMERI09G12720, OMERI03G19500, OMERI11G01900, OMERI12G01380, OMERI02G22780, NCRNA_246, OMERI05G19140, OMERI07G15830, OMERI11G11980, OMERI11G01390, OMERI02G17600, OMERI06G09280, OMERI04G00160, OMERI03G24950, OMERI10G09310,
OMERI02G02040, OMERI09G11400, OMERI04G02450, OMERI09G06880, OMERI03G13690, OMERI07G14140, OMERI10G07500, OMERI08G04770, OMERI07G03100, OMERI05G04710, OMERI04G05430, OMERI04G13780, OMERI09G07840, OMERI05G05100, OMERI07G22630, OMERI04G15780, OMERI09G04300, OMERI04G15150, OMERI01G36310, OMERI03G26040, OMERI01G09260, OMERI03G36030, OMERI03G35700, OMERI08G08890, OMERI06G01250,
OMERI10G15100, OMERI03G37020, OMERI01G09450, OMERI01G39310, OMERI01G04180, OMERI01G18710, OMERI06G12750, OMERI04G07710, OMERI01G05920, OMERI05G09760, OMERI02G02050, OMERI04G19140, NCRNA_563, OMERI11G12820, OMERI09G01040, OMERI02G18000, OMERI05G07940, OMERI02G26350, OMERI05G01480, OMERI02G22660, OMERI11G05580, OMERI09G09560, OMERI01G10940, OMERI06G06110, NCRNA_1307,
OMERI04G23990, OMERI07G03720, OMERI08G18620, OMERI06G25650, OMERI01G10830, OMERI12G03540, OMERI07G14890, OMERI06G16920, OMERI05G16310, OMERI06G04200, OMERI01G04510, OMERI05G00160, OMERI03G24140, OMERI05G23940, NCRNA_6992, OMERI06G23670, OMERI02G11190, OMERI07G06780, OMERI02G09050, OMERI01G34320, OMERI01G35110, OMERI01G13630, OMERI12G07560, OMERI02G30040, OMERI03G33600,
OMERI09G10040, OMERI02G19890, OMERI05G17100, OMERI04G09710, OMERI05G00790, OMERI02G16270, OMERI08G14050, OMERI11G01380, OMERI11G13960, OMERI12G11430, OMERI01G20830, OMERI08G11850, OMERI03G31150, OMERI01G38340, OMERI02G28310, OMERI02G19980, OMERI08G14890, OMERI03G11860, OMERI06G07470, OMERI08G11170, NCRNA_7003, OMERI02G15710, NCRNA_7052, OMERI02G32210, OMERI08G04170,
OMERI06G23200, OMERI11G13200, OMERI05G17880, OMERI03G23810, OMERI06G25530, OMERI09G02800, OMERI01G07610, OMERI03G30350, OMERI03G12500, OMERI11G05940, OMERI06G10590, OMERI07G01990, OMERI10G12560, OMERI07G05200, OMERI06G08460, OMERI01G18790, OMERI10G03810, OMERI02G30520, OMERI01G39380, OMERI01G08380, OMERI10G15060, TRNA_396, OMERI03G28650, OMERI01G26510, OMERI02G35790,
OMERI10G13100, OMERI09G12940, OMERI02G34000, OMERI02G02170, OMERI02G36090, OMERI04G24180, OMERI05G10640, OMERI03G09950, OMERI05G07910, OMERI01G40930, OMERI02G30850, OMERI08G10940, OMERI05G21590, OMERI02G22950, OMERI03G35260, OMERI02G33450, OMERI01G16230, OMERI02G05960, OMERI01G17980, OMERI11G14930, OMERI08G14570, NCRNA_324, OMERI07G11420, OMERI04G02100, OMERI03G22800,
OMERI02G22460, OMERI01G27210, OMERI07G01830, OMERI08G07290, OMERI07G04390, OMERI04G11570, OMERI01G20580, OMERI09G02460, OMERI12G06720, OMERI06G16570, OMERI01G37160, OMERI02G26540, OMERI06G03780, OMERI03G34050, OMERI01G07150, OMERI11G14000, OMERI04G23260, OMERI11G16090, OMERI05G06660, OMERI03G32910, OMERI01G18400, OMERI07G19180, OMERI02G17650, NCRNA_985, OMERI01G38380,
OMERI11G02880, OMERI03G29970, OMERI05G14430, OMERI11G08000, OMERI11G14830, OMERI02G19110, OMERI02G27370, OMERI11G15290, OMERI03G10430, OMERI10G03170, OMERI01G41060, OMERI06G23680, OMERI04G21520, OMERI08G12660, NCRNA_315, OMERI06G17970, OMERI05G09340, OMERI04G09070, OMERI03G26890, OMERI02G05890, OMERI04G05630, OMERI07G19080, OMERI01G17170, OMERI03G23950, OMERI06G21000,
OMERI11G08680, OMERI02G19540, TRNA_315, OMERI03G05450, OMERI10G08360, OMERI08G18610, OMERI03G00960, OMERI07G15900, OMERI01G42120, OMERI04G17400, OMERI04G03880, OMERI06G10840, OMERI08G00480, OMERI03G07120, OMERI06G27510, OMERI12G11440, OMERI07G06360, OMERI01G40390, OMERI12G10620, OMERI06G18650, OMERI02G00040, OMERI12G09570, OMERI02G11470, OMERI12G07120, OMERI03G12990,
OMERI02G35610, OMERI12G05150, NCRNA_50, OMERI12G03310, OMERI01G04670, OMERI10G09920, OMERI08G06430, OMERI03G23070, OMERI07G20780, OMERI01G30520, OMERI09G14490, OMERI01G37300, OMERI01G16400, OMERI03G38140, OMERI12G02900, NCRNA_1932, OMERI03G03280, OMERI09G03800, OMERI11G02540, OMERI04G15340, NCRNA_481, OMERI02G19310, OMERI07G02770, OMERI06G26510, OMERI09G12140,
OMERI01G10100, OMERI12G06930, OMERI09G10130, OMERI03G13740, OMERI11G15700, OMERI02G24300, NCRNA_173, OMERI03G19340, NCRNA_7008, OMERI04G14240, OMERI08G12670, OMERI01G17530, OMERI02G26710, OMERI08G17210, OMERI02G10100, OMERI07G08610, OMERI06G26290, OMERI01G18640, OMERI04G05760, OMERI02G08240, NCRNA_895, OMERI09G14600, OMERI02G20540, OMERI01G18440, OMERI12G04950,
OMERI02G03870, OMERI01G10080, OMERI12G11780, OMERI10G02910, OMERI07G18070, OMERI05G21190, OMERI05G14170, OMERI05G08120, OMERI02G11570, OMERI04G06940, OMERI01G30410, OMERI09G08030, OMERI06G00530, OMERI07G18290, OMERI05G10970, OMERI04G18770, OMERI06G13640, OMERI03G21040, OMERI02G11490, OMERI07G11140, OMERI08G01570, OMERI03G04450, OMERI02G14840, OMERI03G00440, OMERI10G03270,
OMERI03G05320, NCRNA_7221, OMERI01G20720, OMERI07G07650, OMERI04G07960, OMERI04G17680, OMERI02G30480, OMERI11G08110, OMERI10G08300, OMERI06G03970, OMERI03G32900, OMERI03G07880, OMERI08G02080, OMERI04G02250, OMERI06G20370, OMERI11G15320, OMERI06G23730, OMERI03G28360, OMERI03G17830, OMERI03G02540, OMERI06G24260, OMERI01G05480, OMERI02G34970, OMERI11G10960, OMERI01G12250,
NCRNA_727, OMERI07G04990, OMERI12G05200, OMERI04G23790, OMERI01G35740, OMERI10G06200, OMERI12G01110, OMERI01G40570, OMERI01G42220, OMERI10G00080, OMERI03G13120, OMERI02G12240, OMERI01G23200, OMERI01G34300, OMERI07G04860, OMERI04G07980, OMERI08G05490, OMERI10G01860, OMERI06G21630, OMERI12G06760, OMERI08G02440, NCRNA_402, OMERI02G01360, OMERI07G00890, OMERI06G00570,
NCRNA_2095, OMERI11G11550, OMERI03G17930, OMERI04G13680, OMERI06G17680, OMERI12G03950, OMERI06G11650, OMERI11G05090, OMERI10G07640, OMERI06G01590, OMERI09G14820, OMERI02G17510, OMERI09G04860, OMERI10G06270, OMERI06G20900, OMERI07G04400, OMERI05G21600, OMERI04G04570, OMERI06G12900, OMERI02G35500, OMERI02G17430, OMERI01G20260, OMERI01G08950, OMERI03G23860, OMERI10G04440,
OMERI08G01590, OMERI03G00620, OMERI01G19110, OMERI08G14690, OMERI05G14580, OMERI09G00780, OMERI03G36690, OMERI03G11300, OMERI02G02470, OMERI03G32030, OMERI02G23330, OMERI07G01780, OMERI06G03020, C20ox2, OMERI04G12220, OMERI07G14910, OMERI01G11840, OMERI08G09180, OMERI04G22720, OMERI03G03520, OMERI04G00920, OMERI03G30220, OMERI02G32910, OMERI11G05720, OMERI07G00100,
OMERI06G00020, OMERI01G06590, OMERI02G02440, OMERI03G21640, OMERI02G19670, OMERI06G22360, OMERI03G34080, OMERI11G07060, OMERI05G03220, OMERI09G08950, OMERI11G07440, OMERI03G03510, OMERI06G02060, OMERI05G04880, OMERI04G20310, OMERI03G22780, OMERI11G08280, OMERI09G00620, OMERI01G38440, OMERI11G15810, OMERI03G09660, OMERI01G39280, NCRNA_7044, OMERI07G16250, OMERI12G07050,
OMERI02G18820, OMERI07G15740, OMERI05G18210, OMERI11G19010, OMERI02G26180, OMERI11G14670, OMERI03G20910, OMERI06G24330, OMERI06G03770, OMERI03G04350, OMERI08G18700, OMERI01G31250, OMERI02G01020, OMERI03G27750, OMERI05G06490, OMERI08G02670, OMERI01G06680, OMERI03G14250, OMERI05G11160, OMERI02G17720, OMERI03G33770, NCRNA_502, OMERI03G25700, OMERI08G15890, OMERI05G16520,
OMERI02G25790, OMERI04G11140, OMERI11G15670, OMERI07G04020, OMERI05G21400, OMERI04G07920, OMERI01G39540, OMERI05G09240, OMERI01G41340, OMERI02G03250, OMERI05G21540, OMERI11G00780, OMERI01G07600, OMERI03G33930, OMERI03G18110, OMERI11G11440, OMERI06G10270, OMERI07G00900, OMERI11G19120, OMERI01G04770, OMERI06G16870, OMERI12G11170, OMERI06G00110, OMERI01G36790, OMERI08G07070,
OMERI04G19740, OMERI02G29870, OMERI05G03040, OMERI03G12440, OMERI11G06770, OMERI03G31440, OMERI06G05590, OMERI11G04170, OMERI05G23650, OMERI06G00810, OMERI06G20350, NCRNA_721, NCRNA_1276, OMERI11G06840, OMERI07G02510, OMERI09G14290, OMERI01G39180, OMERI09G01030, OMERI10G09850, OMERI04G24070, OMERI01G32430, OMERI04G02950, OMERI06G13770, OMERI05G13010, OMERI09G10890,
OMERI02G00290, OMERI12G03960, OMERI03G03820, OMERI05G12010, OMERI01G04200, OMERI04G03030, OMERI05G01170, OMERI06G03500, OMERI09G06140, OMERI04G08250, OMERI09G14380, OMERI02G17560, OMERI11G12480, OMERI09G11430, OMERI07G19000, OMERI08G13640, OMERI12G10580, OMERI11G04710, OMERI10G05490, OMERI02G10470, OMERI10G12490, OMERI01G18390, OMERI10G14600, OMERI01G01390, OMERI08G03290,
NCRNA_567, OMERI05G08460, OMERI10G01480, OMERI12G02280, OMERI01G41890, OMERI04G21130, OMERI01G16520, OMERI01G19480, OMERI01G21620, OMERI03G27650, OMERI10G04340, OMERI03G17150, OMERI02G29980, OMERI06G08780, OMERI09G00020, OMERI02G31930, OMERI01G21260, OMERI01G19720, OMERI06G09910, OMERI01G14910, OMERI09G02300, OMERI01G18380, OMERI10G12350, OMERI03G31220, OMERI10G11720,
OMERI11G00770, OMERI09G01240, OMERI08G09200, OMERI01G10120, OMERI05G05950, OMERI08G14660, OMERI06G27680, OMERI03G12680, OMERI01G30300, OMERI07G12750, OMERI11G18180, OMERI12G10380
